Organism: Pseudomonas kairouanensis. Proteins placed by automatic annotation (unreviewed entries).

Sub-pathway: L-threonine from L-aspartate
Step 1 of 5: aspartate kinase (EC 2.7.2.4). Genes: DYL59_25170 (A0A4Z0AG51)
  L-aspartate + ATP = 4-phospho-L-aspartate + ADP [RHEA:23776]
Step 2 of 5: aspartate-semialdehyde dehydrogenase (EC 1.2.1.11). Genes: asd (DYL59_21670, A0A4Z0AJH8)
  L-aspartate 4-semialdehyde + phosphate + NADP(+) = 4-phospho-L-aspartate + NADPH + H(+) [RHEA:24284]
Step 3 of 5: homoserine dehydrogenase (EC 1.1.1.3). Genes: DYL59_27895 (A0A4Z0AF22)
  L-homoserine + NAD(+) = L-aspartate 4-semialdehyde + NADH + H(+) [RHEA:15757]
Step 4 of 5: homoserine kinase (EC 2.7.1.39). Genes: thrB (DYL59_23030, A0A4Z0AIE2)
  L-homoserine + ATP = O-phospho-L-homoserine + ADP + H(+) [RHEA:13985]
Step 5 of 5: threonine synthase (EC 4.2.3.1). Genes: DYL59_27900 (A0A4Z0AE71)
  O-phospho-L-homoserine + H2O = L-threonine + phosphate [RHEA:10840]

Pathway: L-threonine biosynthesis (amino-acid biosynthesis) in Pseudomonas kairouanensis.
